Cysteine and methionine metabolism - Rhopilema esculentum
KEGG pathway res00270
Organism: Rhopilema esculentum (Eukaryotes > Animals > other Eumetazoa > Cnidarians)
The steps and any description are KEGG's general ones. This genome's genes are matched to them by orthology.
Only part of this genome's gene assignments is listed here.
Class: Metabolism > Amino acid metabolism

Cysteine and methionine are sulfur-containing amino acids. Cysteine is synthesized from serine through different pathways in different organism groups. In bacteria and plants, cysteine is converted from serine (via acetylserine) by transfer of hydrogen sulfide. In animals, methionine-derived homocysteine is used as sulfur source and its condensation product with serine (cystathionine) is converted to cysteine. Cysteine is metabolized to pyruvate in multiple routes. Methionine is an essential amino acid, which animals cannot synthesize. In bacteria and plants, methionine is synthesized from aspartate. S-Adenosylmethionine (SAM), synthesized from methionine and ATP, is a methyl group donor in many important transfer reactions including DNA methylation for regulation of gene expression. SAM may also be used to regenerate methionine in the methionine salvage pathway.

Methionine degradation (module M00035, complete in this genome)
Step 1: L-Methionine => S-Adenosyl-L-methionine. Orthophosphate + Diphosphate + S-Adenosyl-L-methionine <=> ATP + L-Methionine + H2O (R00177, EC 2.5.1.6). Catalysed by S-adenosylmethionine synthetase: 135680899, 135686390.
Step 2: S-Adenosyl-L-methionine => S-Adenosyl-L-homocysteine. S-Adenosyl-L-methionine + DNA cytosine <=> S-Adenosyl-L-homocysteine + 5-Methylcytosine in DNA (R04858, EC 2.1.1.37). Catalysed by DNA (cytosine-5)-methyltransferase 1: 135687271.
Step 3: S-Adenosyl-L-homocysteine => L-Homocysteine. S-Adenosyl-L-homocysteine + H2O <=> Adenosine + L-Homocysteine (R00192, EC 3.13.2.1). Catalysed by adenosylhomocysteinase: 135691240, 135692478.
Step 4: L-Serine + L-Homocysteine => L-Cystathionine. L-Serine + L-Homocysteine <=> L-Cystathionine + H2O (R01290, EC 4.2.1.22). Catalysed by cystathionine beta-synthase: 135684191.

Methionine salvage pathway (module M00034, partly present)
Step 1: L-Methionine => S-Adenosyl-L-methionine. Reaction R00177 (135680899, 135686390), as in step 1 of module M00035.
Step 2: S-Adenosyl-L-methionine => S-Adenosylmethioninamine. S-Adenosyl-L-methionine + H+ <=> S-Adenosylmethioninamine + CO2 (R00178, EC 4.1.1.50). Catalysed by S-adenosylmethionine decarboxylase: 135685231.
Step 3: S-Adenosylmethioninamine => 5'-Methylthioadenosine. S-Adenosylmethioninamine + Putrescine <=> 5'-Methylthioadenosine + Spermidine (R01920, EC 2.5.1.16). Catalysed by spermidine synthase: 135687980, 135688045.
Step 4: 5'-Methylthioadenosine => 5-Methylthio-D-ribose. Reaction R01401.
Step 5: 5-Methylthio-D-ribose => S-Methyl-5-thio-D-ribose 1-phosphate. Reaction R04143.
Alternative to steps 4-5: 5'-Methylthioadenosine => S-Methyl-5-thio-D-ribose 1-phosphate. 5'-Methylthioadenosine + Orthophosphate <=> Adenine + S-Methyl-5-thio-D-ribose 1-phosphate (R01402, EC 2.4.2.28). Catalysed by 5'-methylthioadenosine phosphorylase: 135694527; purine-nucleoside/S-methyl-5'-thioadenosine phosphorylase / adenosine deaminase: 135688965.
Step 6: S-Methyl-5-thio-D-ribose 1-phosphate <=> S-Methyl-5-thio-D-ribulose 1-phosphate (R04420, EC 5.3.1.23). Catalysed by methylthioribose-1-phosphate isomerase: 135696617.
Step 7: S-Methyl-5-thio-D-ribulose 1-phosphate => 2,3-Diketo-5-methylthiopentyl-1-phosphate. S-Methyl-5-thio-D-ribulose 1-phosphate <=> 2,3-Diketo-5-methylthiopentyl-1-phosphate + H2O (R07392, EC 4.2.1.109). Catalysed by methylthioribulose-1-phosphate dehydratase: 135687691.
Step 8: 2,3-Diketo-5-methylthiopentyl-1-phosphate => 2-Hydroxy-3-keto-5-methylthiopentenyl-1-phosphate. Reaction R07393.
Step 9: 2-Hydroxy-3-keto-5-methylthiopentenyl-1-phosphate => 1,2-Dihydroxy-5-(methylthio)pent-1-en-3-one. Reaction R07394.
Step 10: 1,2-Dihydroxy-5-(methylthio)pent-1-en-3-one => 4-Methylthio-2-oxobutanoic acid. Reaction R07364.
Step 11: 4-Methylthio-2-oxobutanoic acid => L-Methionine. 4-Methylthio-2-oxobutanoic acid + L-Glutamate <=> L-Methionine + 2-Oxoglutarate (R07396, EC 2.6.1.5). Catalysed by tyrosine aminotransferase: 135690594.

Further reactions
L-Cystathionine => L-Homocysteine. L-Cystathionine + H2O <=> L-Homocysteine + Ammonia + Pyruvate (R01286, EC 4.4.1.13). Catalysed by kynurenine---oxoglutarate transaminase / cysteine-S-conjugate beta-lyase / glutamine---phenylpyruvate transaminase: 135694174.
L-Homocysteine => L-Methionine. 5-Methyltetrahydrofolate + L-Homocysteine <=> Tetrahydrofolate + L-Methionine (R00946, EC 2.1.1.13). Catalysed by 5-methyltetrahydrofolate--homocysteine methyltransferase: 135686684.
L-Cystathionine <=> L-Cysteine. L-Cystathionine + H2O <=> L-Cysteine + Ammonia + 2-Oxobutanoate (R01001, EC 4.4.1.1). Catalysed by cystathionine gamma-lyase: 135695104.
O-Acetyl-L-serine + Hydrogen sulfide => L-Cysteine. O-Acetyl-L-serine + Hydrogen sulfide <=> L-Cysteine + Acetate (R00897, EC 2.5.1.47). Catalysed by cysteine synthase: 135689069.
S-Adenosyl-L-methionine => S-Adenosyl-L-homocysteine. S-Adenosyl-L-methionine + Glycine <=> S-Adenosyl-L-homocysteine + Sarcosine (R00367, EC 2.1.1.20). Catalysed by glycine N-methyltransferase: 135689241.
L-Homocysteine => L-Methionine. Betaine + L-Homocysteine <=> N,N-Dimethylglycine + L-Methionine (R02821, EC 2.1.1.5). Catalysed by betaine-homocysteine S-methyltransferase: 135687789, 135688357, 135688409.
L-Homocysteine => L-Methionine. S-Methyl-L-methionine + L-Homocysteine <=> 2 L-Methionine (R11063, EC 2.1.1.10). Catalysed by homocysteine S-methyltransferase: 135684757.
2-Oxobutanoate <=> (S)-2-Aminobutanoate. (S)-2-Aminobutanoate + 2-Oxoglutarate <=> 2-Oxobutanoate + L-Glutamate (R10991, EC 2.6.1.42). Catalysed by branched-chain amino acid aminotransferase: 135695365, 135695416.
(S)-2-Aminobutanoate => gamma-L-Glutamyl-L-2-aminobutyrate. ATP + L-Glutamate + (S)-2-Aminobutanoate <=> ADP + Orthophosphate + gamma-L-Glutamyl-L-2-aminobutyrate (R10993, EC 6.3.2.2). Catalysed by glutamate---cysteine ligase catalytic subunit: 135690033, 135690035, 135690037; glutamate---cysteine ligase regulatory subunit: 135693541.
gamma-L-Glutamyl-L-2-aminobutyrate => Ophthalmate. ATP + gamma-L-Glutamyl-L-2-aminobutyrate + Glycine <=> ADP + Orthophosphate + Ophthalmate (R10994, EC 6.3.2.3). Catalysed by glutathione synthase: 135690573.
2-Oxobutanoate <=> (S)-2-Aminobutanoate. L-Alanine + 2-Oxobutanoate <=> Pyruvate + (S)-2-Aminobutanoate (R10992, EC 2.6.1.44). Catalysed by alanine-glyoxylate transaminase / (R)-3-amino-2-methylpropionate-pyruvate transaminase: 135691333.
L-Cysteine <=> Pyruvate. L-Cysteine + H2O <=> Hydrogen sulfide + Pyruvate + Ammonia (R00782, EC 4.4.1.1, 4.4.1.13). Catalysed by kynurenine---oxoglutarate transaminase / cysteine-S-conjugate beta-lyase / glutamine---phenylpyruvate transaminase: 135694174; cystathionine gamma-lyase: 135695104.
L-Cysteine => 3-Sulfino-L-alanine. L-Cysteine + Oxygen <=> 3-Sulfino-L-alanine (R00893, EC 1.13.11.20). Catalysed by cysteine dioxygenase: 135690319.
3-Sulfino-L-alanine => 3-Sulfinylpyruvate. 3-Sulfino-L-alanine + 2-Oxoglutarate <=> 3-Sulfinylpyruvate + L-Glutamate (R02619, EC 2.6.1.1). Catalysed by aspartate aminotransferase, cytoplasmic: 135696038, 135696039; aspartate aminotransferase, mitochondrial: 135690713.
Mercaptopyruvate => Pyruvate. Mercaptopyruvate + Thioredoxin <=> Hydrogen sulfide + Pyruvate + Thioredoxin disulfide (R03105, EC 2.8.1.2). Catalysed by thiosulfate/3-mercaptopyruvate sulfurtransferase: 135683073, 135683116, 135683456.
L-Cysteine <=> Mercaptopyruvate. L-Cysteine + 2-Oxoglutarate <=> Mercaptopyruvate + Glutamate (R00896, EC 2.6.1.1). Catalysed by aspartate aminotransferase, cytoplasmic: 135696038, 135696039; aspartate aminotransferase, mitochondrial: 135690713.
L-Cysteate <=> 3-Sulfopyruvate. L-Cysteate + 2-Oxoglutarate <=> 3-Sulfopyruvate + L-Glutamate (R02433, EC 2.6.1.1). Catalysed by aspartate aminotransferase, cytoplasmic: 135696038, 135696039; aspartate aminotransferase, mitochondrial: 135690713.
D-Cysteine => Pyruvate. D-Cysteine + H2O <=> Hydrogen sulfide + Ammonia + Pyruvate (R01874, EC 4.4.1.15). Catalysed by D-cysteine desulfhydrase: 135684731, 135684732.
L-Cystine => Thiocysteine. L-Cystine + H2O <=> Pyruvate + Ammonia + Thiocysteine (R02408, EC 4.4.1.1, 4.4.1.13). Catalysed by kynurenine---oxoglutarate transaminase / cysteine-S-conjugate beta-lyase / glutamine---phenylpyruvate transaminase: 135694174; cystathionine gamma-lyase: 135695104.
L-Serine => Dehydroalanine. L-Serine <=> Dehydroalanine + H2O (R00590, EC 4.3.1.17). Catalysed by L-serine/L-threonine ammonia-lyase: 135683120.
O-Phospho-L-serine <=> 3-Phosphonooxypyruvate. O-Phospho-L-serine + 2-Oxoglutarate <=> 3-Phosphonooxypyruvate + L-Glutamate (R04173, EC 2.6.1.52). Catalysed by phosphoserine aminotransferase: 135690202.
3-Phosphonooxypyruvate <=> 3-Phospho-D-glycerate. 3-Phospho-D-glycerate + NAD+ <=> 3-Phosphonooxypyruvate + NADH + H+ (R01513, EC 1.1.1.95). Catalysed by D-3-phosphoglycerate dehydrogenase / 2-oxoglutarate reductase: 135682767.
O-Phospho-L-serine => L-Cysteine. O-Phospho-L-serine + Hydrogen sulfide <=> L-Cysteine + Orthophosphate (R07274, EC 2.5.1.47). Catalysed by cysteine synthase: 135689069.
(2R)-3-Sulfolactate <=> 3-Sulfopyruvate. (2R)-3-Sulfolactate + NAD+ <=> 3-Sulfopyruvate + NADH + H+ (R07136, EC 1.1.1.37). Catalysed by malate dehydrogenase: 135689993; malate dehydrogenase: 135684017.

Modules complete in this genome
Methionine degradation (M00035)
Cysteine biosynthesis, homocysteine + serine => cysteine (M00338)
